Exchange and demand reactions in Leptospira kirschneri serovar Cynopteri str 3522 CT
Subsystem of EMBL GEMs Leptospira kirschneri serovar Cynopteri str 3522 CT, a genome-scale metabolic model of Leptospira kirschneri serovar Cynopteri str 3522 CT. It holds 115 reactions.

Boundary reactions, extracellular space, both ways: D-Glucose; H2O; H+; 3,4-Dihydroxybenzoate; L-Leucine; 4-Hydroxybenzoate; L-Alanine; Chloride; Dextrin; L Arabinitol; Acetaldehyde; Acetate; Phosphate; Ammonium; Acetamide; L-Malate; D-Alanyl-D-alanine; L-Asparagine; D-Alanine; Glycine; Cys-Gly; N-Acetyl-D-glucosamine(anhydrous)N-Acetylmuramic acid; D Arabinose; Fe3+; L-Aspartate; Potassium; L-Proline; Methanol; Butanol; Butyrate (n-C4:0); Benzoate; Calcium; Choline sulfate; Citrate; Magnesium; Mn2+; Co2+; Zinc; Formate; Cold adapted KDO(2)-lipid (A); Oxalate; CO2; Cytosine; Cu2+; O2; L-Glutamate; D-Serine; Tetradecanoate (n-C14:0); Ethanolamine; Ethanol; H2; Fe2+; Enterochelin; Fe-enterobactin; D-Fructose; Sn-Glycero-3-phosphoethanolamine; D-Galactose; Reduced glutathione; D-Gluconate; D-Glucarate; D-Glucuronate; Glycerol 3-phosphate; D-Glyceraldehyde; Glycine betaine; Glycerol; 4-Amino-4-deoxy-L-arabinose modified core oligosaccharide lipid A (G. metallireducens, variant 1); 4-Amino-4-deoxy-L-arabinose modified core oligosaccharide lipid A (G. metallireducens, variant 2); Oxidized glutathione; Hydrogen peroxide; Guanine; Hydrogen sulfide; Hexanesulfonate; 4-Hydroxyphenylacetate; Hypoxanthine; Taurine; L-Isoleucine; Myo-Inositol; KDO(2)-lipid IV(A); Lactose; KDO(2)-lipid (A); L-Lactate; Maltoheptaose; Melibiose; Molybdate; Undecaprenyl diphosphate; NMN; Nitrite; N Ribosylnicotinamide C11H15N2O5; Nitrate; Undecaprenyl diphosphate galactose-rhamnose-mannose-abequose-acetyl; Propionate (n-C3:0); Putrescine; Pyruvate; Sulfate; L-Valine; Ribitol; Spermidine; Urea; D-Sorbitol; Sulfite; Sulfur; Sucrose; D-tartrate; Trimethylamine; Trimethylamine N-oxide; Toluene; Thiosulfate; Undecaprenyl phosphate.
Boundary reactions, cytosol, leaves the system: 2-Octaprenyl-6-hydroxyphenol; 4-Hydroxy-benzyl alcohol; 5'-deoxyribose; Heme O; Lipoate (protein bound); Molybdate; Siroheme.